Cysteine and methionine catabolism
Sus scrofa pathway, WikiPathways WP4504
This pathway was inferred from Homo sapiens pathway WP4504.gpml (WP4504_r140762) with a 86.0% conversion rate.
Classified as: disease pathway; cysteine and methionine metabolic pathway; cysteine metabolic pathway; methionine degradation pathway; methionine cycle/metabolic pathway; amino acid metabolic pathway

This pathway visualizes the conversion of methionine to cysteine, after which it is further metabolized in either an oxidative or non-oxidative manner.
Several of these metabolites are altered in people suffering from MoCD and SO; changes in metabolite concentrations (comparing MoCD cases to controls) are highlighted in blue (see WP4507 for the pathway on MoCD).
This pathway was inspired by Chapter 12 of the book of Blau (ISBN 3642403360 (978-3642403361)).

Steps of the pathway:
- Methionine + ATP is converted to S-Adenosylmethionine (catalysed by MAT1A; Rhea 21081)
- S-Adenosylmethionine is converted to S-Adenosylhomocysteine + -CH3 (catalysed by MT)
- S-Adenosylhomocysteine is converted to Homocysteine + Adenosine (catalysed by AHCY; Rhea 21709)
- Homocysteine + Betaine is converted to Methionine + Dimethylglycine (catalysed by BHMT; Rhea 22337; PMID 15122900)
- Homocysteine + 5-Methyl tetrahydrofolate is converted to Methionine + Tetra- hydrofolate (catalysed by MTR; Rhea 11173; PMID 11731805)
- Homocysteine + Serine is converted to Cystathionine (catalysed by CSE (CBS); Rhea 10113)
- Cystathionine is converted to Cysteine + (Alpha-KB, NH₄⁺) (catalysed by CTH; Rhea 14006)
- Cysteine + Glu is converted to Gamma-glutamylcysteine (catalysed by GCLC; Rhea 13286)
- Cysteine is converted to Cystine (Rhea 20598)
- Cysteine + O₂ is converted to Cysteine sulfinic acid (catalysed by CDO1; Rhea 20442)
- Cysteine + KG is converted to 3-Mercaptopyruvic acid + Glu (catalysed by GOT1; Rhea 17442; PMID 24611772)
- Cysteine is converted to H2S (catalysed by CSE (CBS))
- Cysteine is converted to H2S (catalysed by CTH; Rhea 20916)
- Gamma-glutamylcysteine + Gly is converted to Glutathione (catalysed by GSS; Rhea 13558)
- Cystine is converted to Cysteine (Rhea 20599)
- Cystine + SO3 2- is converted to S-sulfocysteine
- Cysteine sulfinic acid + KG leads to B-Sulfinyl pyruvate + Glu (catalysed by GOT1)
- Cysteine sulfinic acid is converted to Hypotaurine + CO₂ (catalysed by CSAD; Rhea 16878)
- B-Sulfinyl pyruvate leads to Sulfite
- Sulfite + H₂O is converted to Sulfate (catalysed by SUOX; Rhea 24601)
- Hypotaurine is converted to Taurine
- 3-Mercaptopyruvic acid is converted to H2S + Pyr (catalysed by MPST; Rhea 21741)
- H2S leads to RSSH (catalysed by SQR (SQOR))
- RSSH is converted to SO3 2- (catalysed by ETHE1)
- RSSH is converted to Thiosulfate(2−) + SO3 2- (catalysed by ST)
- SO3 2- + H₂O is converted to Sulfate (catalysed by SO; Rhea 24601)

Gene products (15): GSS, MTR, MPST, GCLC, MAT1A, AHCY, CDO1, CSAD, SUOX, CBS, GOT1, BHMT, CTH, SQOR, ETHE1

Small molecules: Methionine (CHEBI:57844), Tetra- hydrofolate (CHEBI:57453), Cystathionine (CHEBI:58161), -CH3 (CHEBI:32875), ATP (CHEBI:30616), Sulfate (CHEBI:16189), KG (CHEBI:16810), Taurine (CHEBI:15891), 3-Mercaptopyruvic acid (CHEBI:57678), Sulfite (CHEBI:17359), S-Adenosylmethionine (CHEBI:59789), Cysteine (CHEBI:35235), CO₂ (CHEBI:16526), SO3 2- (CHEBI:17359), Glutathione (CHEBI:57925), S-Adenosylhomocysteine (CHEBI:57856), Dimethylglycine (CHEBI:58251), 5-Methyl tetrahydrofolate (CHEBI:18608), Hypotaurine (CHEBI:57853), Gamma-glutamylcysteine (CHEBI:58173), Cystine (CHEBI:17376), H2S (CHEBI:29919), H₂O (CHEBI:15377), S-sulfocysteine (CHEBI:27891), Betaine (CHEBI:17750), Alpha-KB (CHEBI:16763), Pyr (CHEBI:15361), Cysteine sulfinic acid (CHEBI:61085), Serine (CHEBI:33384), Glu (CHEBI:29985), O₂ (CHEBI:15379), Thiosulfate(2−) (CHEBI:16094), B-Sulfinyl pyruvate (HMDB0002332), Homocysteine (CHEBI:58199), RSSH (CHEBI:30605), H2S (CHEBI:16136), Adenosine (CHEBI:16335), NH₄⁺ (CHEBI:28938), Glu (CHEBI:28300), Gly (CHEBI:57305)

Linked pathways: Transsulfuration pathway
Diagram labels: Non-oxidative cysteine pathway; Oxidative cysteine pathway
Notes on components:
- GSS: AKA Glutathione synthetase
- KG: aka a-ketoglutarate (a-KG)
- MTR: AKA Methionine synthase
- MPST: AKA 3-mercaptopyruvate sulfurtransferase
- GCLC: AKA Glutamate-cysteine ligase
- MAT1A: aka Methionine adenosyltransferase
- AHCY: AKA Adenosylhomocysteinase
- SO3 2-: AKA sulfite ion.
- CDO1: Cysteine dioxygenase type 1
- CSAD: AKA Cysteine sulfinic acid decarboxylase
- SUOX: AKA Sulfite oxidase
- CSE (CBS): aka Cystathionine beta-synthase
- GOT1: AKA Aspartate aminotransferase
- H2S: aka Hydrogen sulfide
- MT: AKA Methyltransferase
- BHMT: AKA Betaine--homocysteine S-methyltransferase 1
- CTH: Cystathionine gamma-lyase
- Pyr: AKA Pyruvic acid
- ST: AKA sulfur transferase
- SQR (SQOR): AKA quinone oxidoreductase
- Glu: AKA glutamine
- Thiosulfate(2−): AKA thiosulfate ion
- RSSH: AKA persulfurated thiol-containing compound (RSSH)
- ETHE1: AKA sulfur dioxygenase
- SO: AKA Sulfite oxidase
Literature for components:
- 5-Methyl tetrahydrofolate: PMID 11076529
References:
- Bandarian V et al. (2002) Domain alternation switches B(12)-dependent methionine synthase to the activation conformation. Nat Struct Biol. PMID 11731805
- Miyamoto R et al. (2014) Contribution of cysteine aminotransferase and mercaptopyruvate sulfurtransferase to hydrogen sulfide production in peripheral neurons. J Neurochem. PMID 24611772
- Smith AE et al. (2000) Protonation state of methyltetrahydrofolate in a binary complex with cobalamin-dependent methionine synthase. Biochemistry. PMID 11076529
- Castro C et al. (2004) Dissecting the catalytic mechanism of betaine-homocysteine S-methyltransferase by use of intrinsic tryptophan fluorescence and site-directed mutagenesis. Biochemistry. PMID 15122900
- Nenad Blau et al. (2014) 'Physician's Guide to the Diagnosis, Treatment, and Follow-Up of Inherited Metabolic Diseases Springer-Verlag Berlin Heidelberg. ISBN 9783642403361